Protein biosynthesis > translation initiation > Pre-Initiation Complex (PIC) module
Glycine max, MapMan bin assignment (MapMan store resource 533)

Identifier: 17.3.1
Parent bin: Protein biosynthesis > translation initiation
Child terms with annotated genes: Protein biosynthesis > translation initiation > Pre-Initiation Complex (PIC) module > eIF1 PIC assembly factor activity (13); Protein biosynthesis > translation initiation > Pre-Initiation Complex (PIC) module > eIF2 Met-tRNA binding factor activity (33); Protein biosynthesis > translation initiation > Pre-Initiation Complex (PIC) module > eIF3 mRNA-to-PIC binding complex (31)

Protein biosynthesis > translation initiation > Pre-Initiation Complex (PIC) module > eIF1 PIC assembly factor activity (13):
- LOC100306129 (uncharacterized LOC100306129)
- LOC100499676 (translation factor SUI1-like protein)
- LOC100499833 (protein translation factor SUI1 homolog 1)
- LOC100499886 (translation factor SUI1-like superfamily protein)
- LOC100777129 (eukaryotic translation initiation factor 1A)
- LOC100780715 (eukaryotic translation initiation factor 1A)
- LOC100780794 (eukaryotic translation initiation factor 1A)
- LOC100784390 (protein translation factor SUI1 homolog)
- LOC100787664 (protein translation factor SUI1 homolog 2)
- LOC100788156 (protein translation factor SUI1 homolog 1)
- LOC100791423 (protein translation factor SUI1 homolog 2)
- LOC100791863 (protein translation factor SUI1 homolog 1)
- LOC100818207 (eukaryotic translation initiation factor 1A)

Protein biosynthesis > translation initiation > Pre-Initiation Complex (PIC) module > eIF2 Met-tRNA binding factor activity (33):
- LOC100815696 (eukaryotic translation initiation factor 2 subunit alpha-like)
- LOC100778073 (translation initiation factor IF2/IF5)
- LOC100797996 (eIF-2-alpha kinase GCN2)
- LOC100805950 (eukaryotic translation initiation factor 2 subunit alpha homolog)
- LOC100782537 (basic leucine zipper and W2 domain-containing protein 2)
- LOC100799015 (translation initiation factor eIF-2B subunit alpha)
- LOC100799460 (translation initiation factor eIF-2B subunit gamma)
- LOC100789856 (protein ILITYHIA)
- LOC100801044 (translation initiation factor eIF-2B subunit beta)
- LOC100784099 (eukaryotic translation initiation factor 2 subunit 3-like)
- LOC100783618 (eukaryotic translation initiation factor 2 subunit beta)
- LOC100783346 (translation initiation factor eIF-2B subunit gamma)
- LOC100788809 (translation initiation factor eIF-2B subunit epsilon)
- LOC100790412 (ABC transporter F family member 3)
- LOC100778545 (translation initiation factor eIF-2B subunit beta)
- LOC102669842 (translation initiation factor eIF-2B subunit alpha)
- LOC100808764 (translation initiation factor eIF-2B subunit alpha)
- LOC100818977 (translation initiation factor eIF-2B subunit delta)
- LOC100792481 (eukaryotic translation initiation factor 5)
- LOC547980 (ABC transporter-like protein)
- LOC100778711 (translation initiation factor eIF-2B subunit delta)
- LOC100789838 (basic leucine zipper and W2 domain-containing protein 2-like)
- LOC100807877 (translation initiation factor eIF-2B subunit beta)
- LOC100796346 (eukaryotic translation initiation factor 5)
- LOC100775998 (probable translation initiation factor eIF-2B subunit delta)
- LOC100784894 (translation initiation factor eIF-2B subunit epsilon)
- LOC100775688 (eukaryotic translation initiation factor 2 subunit beta)
- LOC100785938 (translation initiation factor eIF-2B subunit delta)
- LOC100805852 (eukaryotic translation initiation factor 2 subunit gamma)
- LOC100811808 (protein ILITYHIA)
- LOC100777906 (eukaryotic translation initiation factor 5)
- LOC100796565 (eukaryotic translation initiation factor 5)
- LOC100795256 (translation initiation factor eIF-2B subunit delta)

Protein biosynthesis > translation initiation > Pre-Initiation Complex (PIC) module > eIF3 mRNA-to-PIC binding complex (31):
LOC100306445 LOC100775181 LOC100775223 LOC100776807 LOC100779711 LOC100779751 LOC100781100 LOC100781967 LOC100782598 LOC100783973 LOC100786194 LOC100786533 LOC100786716 LOC100788418 LOC100788645 LOC100790913 LOC100793485 LOC100795273 LOC100797748 LOC100799613 LOC100802805 LOC100803796 LOC100804691 LOC100805203 LOC100809546
LOC100811263 LOC100811797 LOC100814297 LOC100817394 LOC100818725 LOC100819486
